# Protein biosynthesis > organelle machinery > mitochondrial ribosome > small ribosomal subunit proteome > component mtRPS17

Organism: Sorghum bicolor
Source: MapMan bin assignment (PLAZA 5.0)

Genes assigned to this bin (2):
- LOC8081352 (30S ribosomal protein S17)
- LOC8080615 (30S ribosomal protein S17)

Identifier: 17.7.1.2.15
Parent bin: Protein biosynthesis > organelle machinery > mitochondrial ribosome > small ribosomal subunit proteome
